IMP biosynthesis via de novo pathway in Ruminiclostridium hungatei

Class: Purine metabolism. Proteins placed by automatic annotation (unreviewed entries).

Sub-pathway: N(1)-(5-phospho-D-ribosyl)glycinamide from 5-phospho-alpha-D-ribose 1-diphosphate
Step 1 of 2: amidophosphoribosyltransferase (EC 2.4.2.14). Genes: purF (CLHUN_33110, A0A1V4SHW9)
  5-phospho-beta-D-ribosylamine + L-glutamate + diphosphate = 5-phospho-alpha-D-ribose 1-diphosphate + L-glutamine + H2O [RHEA:14905]
Step 2 of 2: phosphoribosylamine--glycine ligase (EC 6.3.4.13). Genes: purD (CLHUN_33140, A0A1V4SG52)
  5-phospho-beta-D-ribosylamine + glycine + ATP = N(1)-(5-phospho-beta-D-ribosyl)glycinamide + ADP + phosphate + H(+) [RHEA:17453]

Sub-pathway: N(2)-formyl-N(1)-(5-phospho-D-ribosyl)glycinamide from N(1)-(5-phospho-D-ribosyl)glycinamide (10-formyl THF route)
Step 1 of 1: phosphoribosylglycinamide formyltransferase 1 (EC 2.1.2.2). Genes: purN (CLHUN_33130, A0A1V4SG15)
  N(1)-(5-phospho-beta-D-ribosyl)glycinamide + (6R)-10-formyltetrahydrofolate = N(2)-formyl-N(1)-(5-phospho-beta-D-ribosyl)glycinamide + (6S)-5,6,7,8-tetrahydrofolate + H(+) [RHEA:15053]

Sub-pathway: 5-amino-1-(5-phospho-D-ribosyl)imidazole from N(2)-formyl-N(1)-(5-phospho-D-ribosyl)glycinamide
Step 2 of 2: phosphoribosylformylglycinamidine cyclo-ligase (EC 6.3.3.1). Genes: purM (CLHUN_33120, A0A1V4SG35)
  2-formamido-N(1)-(5-O-phospho-beta-D-ribosyl)acetamidine + ATP = 5-amino-1-(5-phospho-beta-D-ribosyl)imidazole + ADP + phosphate + H(+) [RHEA:23032]

Sub-pathway: 5-amino-1-(5-phospho-D-ribosyl)imidazole-4-carboxylate from 5-amino-1-(5-phospho-D-ribosyl)imidazole (N5-CAIR route)
Step 2 of 2: 5-(carboxyamino)imidazole ribonucleotide mutase (EC 5.4.99.18). Genes: purE (CLHUN_33100, A0A1V4SH55)
  5-carboxyamino-1-(5-phospho-D-ribosyl)imidazole + H(+) = 5-amino-1-(5-phospho-D-ribosyl)imidazole-4-carboxylate [RHEA:13193]

Sub-pathway: 5-amino-1-(5-phospho-D-ribosyl)imidazole-4-carboxamide from 5-amino-1-(5-phospho-D-ribosyl)imidazole-4-carboxylate
Step 1 of 2: phosphoribosylaminoimidazolesuccinocarboxamide synthase (EC 6.3.2.6). Genes: purC (CLHUN_07620, A0A1V4SNE3)
  5-amino-1-(5-phospho-D-ribosyl)imidazole-4-carboxylate + L-aspartate + ATP = (2S)-2-[5-amino-1-(5-phospho-beta-D-ribosyl)imidazole-4-carboxamido]succinate + ADP + phosphate + 2 H(+) [RHEA:22628]
Step 2 of 2: adenylosuccinate lyase (EC 4.3.2.2). Genes: purB (CLHUN_36120, A0A1V4SGT6)
  (2S)-2-[5-amino-1-(5-phospho-beta-D-ribosyl)imidazole-4-carboxamido]succinate = 5-amino-1-(5-phospho-beta-D-ribosyl)imidazole-4-carboxamide + fumarate [RHEA:23920]
  N(6)-(1,2-dicarboxyethyl)-AMP = fumarate + AMP [RHEA:16853]
